A KEGG organism pathway
Organism: Chroicocephalus ridibundus (black-headed gull) (Eukaryotes > Animals > Birds > other Neoaves)
Derived from the reference map by orthology, which does not show that the pathway is active here.
Only part of this genome's gene assignments is listed here.

## Interactions and regulation (reference wiring, genes placed by orthology)
- 3',5'-Cyclic AMP activates RAPGEF2 and PRKACB.
- RAPGEF2 activates HRAS group (HRAS, KRAS, NRAS, RRAS2, MRAS).
- HRAS group activates BRAF and RAF1.
- HRAS group is linked to MAP3K1 (relation type not given).
- RAF1 phosphorylates MAP2K1 and MAP2K2.
- MAP2K2 phosphorylates MAPK1.
- MAPK1 binds LAMTOR3.
- MAPK1 phosphorylates MAPT, STMN1, PLA2G4F/134514209 [PLA2G4]/134514353 [PLA2G4], MKNK1/MKNK2, RPS6KA2 group (RPS6KA2, RPS6KA3, RPS6KA6, RPS6KA1), ELK4 and the complex of MYC + MAX.
- LAMTOR3 binds MAP2K1 and MAP2K2.
- MAP2K1 phosphorylates MAPK1.
- RPS6KA2 group phosphorylates ATF4.
- MKNK1/MKNK2 phosphorylates ATF4.
- BRAF phosphorylates MAP2K1 and MAP2K2.
- MAP3K1 phosphorylates CHUK/IKBKB/IKBKG, MAP2K4, MAP2K1 and MAP2K2.
- CHUK/IKBKB/IKBKG acts indirectly on NFKB1/NFKB2/RELA.
- MAP2K4 binds MAPK8IP3, CRK/CRKL, 134509621 [FLNA] and ARRB1.
- MAP2K4 phosphorylates MAPK10/MAPK8/MAPK9.
- MAPK8IP3 binds MAP3K1.
- MAPK10/MAPK8/MAPK9 binds MAPK8IP3 and CRK/CRKL.
- MAPK10/MAPK8/MAPK9 phosphorylates JUN/FOS and JUND.
- MAPK10/MAPK8/MAPK9 inhibits NFATC1 and NFATC3 by phosphorylation.
- PRKACB phosphorylates RAP1A/RAP1B.
- RAP1A/RAP1B activates BRAF.
- Diacylglycerol activates PRKCA/PRKCB and PRKACB.
- PRKCA/PRKCB phosphorylates HRAS group and RAF1.
- CACNA1A group (CACNA1A, CACNA1B, CACNA1C, CACNA1D, CACNA1E, CACNA1G, CACNA1H, CACNA1I, CACNA1S, CACNA2D1, CACNA2D2, CACNA2D3, CACNA2D4, CACNB1, CACNB2, CACNG1, CACNG2, CACNG3, CACNG4, CACNG5, 134509549 [CACNA1F]) is linked to RASGRF1/RASGRF2 and RASGRP1/RASGRP3 via Calcium cation.
- RASGRP1/RASGRP3 activates HRAS group.
- RASGRF1/RASGRF2 activates HRAS group.
- EGF group (EGF, TGFA, EREG, AREG, FGF1, FGF2, FGF10, FGF6, FGF9, FGF3, FGF4, FGF20, FGF8, FGF7, FGF16, FGF18, FGF22, FGF17, FGF19, FGF23, NGF, BDNF, NTF3, INS, IGF1, IGF2, PDGFA, PDGFB, PDGFD, PDGFC, CSF1, KITLG, VEGFA, PGF, VEGFC, VEGFD, HGF, ANGPT1, ANGPT2, ANGPT4, EFNA5, EFNA1, EFNA2, GDNF, ARTN, 134525818 [EFNA], 134525819 [EFNA], 134526292 [NRTN]) activates EGFR group (EGFR, ERBB2, ERBB3, ERBB4, FGFR1, FGFR2, FGFR3, FGFR4, NGFR, NTRK1, NTRK2, INSR, IGF1R, PDGFRA, PDGFRB, CSF1R, KIT, FLT3, FLT1, FLT4, KDR, MET, TEK, EPHA2, RET, 134520334 [FLT1]).
- GNA12/GNG12 activates RASA2.
- RASA2 inhibits HRAS group.
- SOS1/SOS2 binds GRB2.
- SOS1/SOS2 activates HRAS group.
- GRB2 binds EGFR group.
- NF1 inhibits HRAS group.
- RASA1 inhibits HRAS group.
- PTPRR group (PTPRR, PTPN5, PTPN7, DUSP3) inhibits MAPK1 by dephosphorylation.
- DUSP1 group (DUSP1, DUSP8, DUSP4, DUSP5, DUSP7, DUSP16, DUSP6, DUSP10) inhibits MAPK1 by dephosphorylation.
- HSPA8 inhibits MAPK10/MAPK8/MAPK9.
- PPP3CA group (PPP3CA, PPP3CB, PPP3CC, PPP3R1) dephosphorylates NFATC1 and NFATC3.
- ELK4 induces expression of FOS.
- RAC1 group (RAC1, CDC42, RAC2, RAC3) activates MAP3K1 and PAK1/PAK2.
- PAK1/PAK2 phosphorylates MAP3K2/MAP3K3/134511018 [MAP3K3].
- MAP4K4/NRK phosphorylates MAP3K1.
- MAP4K3 phosphorylates MAP3K1.
- MAP3K9/MAP3K21 phosphorylates MAP2K7.
- MAP2K7 binds MAPK8IP3.
- MAP2K7 phosphorylates MAPK10/MAPK8/MAPK9.
- MAP3K8 phosphorylates MAP3K14, CHUK/IKBKB/IKBKG, MAP2K1 and MAP2K2.
- MAP3K14 acts indirectly on NFKB1/NFKB2/RELA.
- MAP3K14 phosphorylates CHUK/IKBKB/IKBKG.
- PPM1A inhibits MAP2K3, MAP2K6, MAP2K7 and MAP2K4 by dephosphorylation.
- MAP2K6 phosphorylates MAPK12 group (MAPK12, MAPK11, MAPK13, MAPK14).
- MAPK12 group phosphorylates ATF2, ELK4, DDIT3, MAX, MEF2C, MAPKAPK5, MAPKAPK2/MAPKAPK3, RPS6KA5 and CDC25B.
- RPS6KA5 phosphorylates ATF4.
- MAPKAPK2/MAPKAPK3 phosphorylates HSPB1 and ATF4.
- MAPKAPK5 phosphorylates HSPB1.
- MAP2K3 phosphorylates MAPK12 group.
- MAPK8IP1 binds MAPK10/MAPK8/MAPK9 and MAP2K7.
- DUSP8 group (DUSP8, DUSP4, DUSP5, DUSP7, DUSP16, DUSP10) inhibits MAPK10/MAPK8/MAPK9 and MAPK12 group by dephosphorylation.
- MECOM inhibits MAPK10/MAPK8/MAPK9.
- 134526614 [IL1B] activates IL1RAP/134517574 [IL1R1].
- IL1RAP/134517574 [IL1R1] activates MYD88.
- MYD88 activates IRAK4.
- IRAK4 indirectly activates TRAF6.
- TRAF6 binds TAB1.
- TAB1 activates MAP3K7.
- MAP3K7 phosphorylates MAP3K14, CHUK/IKBKB/IKBKG, MAP2K3, MAP2K6 and NLK.
- FASLG activates FAS.
- TGFB2/TGFB3 activates TGFBR2/TGFBR1/134518172 [TGFBR2].
- Lipopolysaccharide activates CD14.
- CD14 acts indirectly on TAB1.
- 134523437 [TNFRSF1A] is linked to TRADD (relation type not given).
- TRADD activates TRAF2.
- TRADD indirectly activates CASP3.
- CASP3 activates STK4, PAK1/PAK2 and MAP3K1.
- TRAF2 activates MAP3K5, MAP3K1 and TAB1.
- MAP3K5 phosphorylates MAP2K3 and MAP2K6.
- MAP3K13 phosphorylates MAP2K7.
- MAP3K20 phosphorylates MAP2K7.
- MAP3K6 phosphorylates MAP2K3 and MAP2K6.
- AKT2/AKT3/AKT1 inhibits MAP3K5 and MAP2K4 by phosphorylation.
- PTPRR group inhibits MAPK10/MAPK8/MAPK9 and MAPK12 group by dephosphorylation.
- GADD45G/GADD45A/GADD45B activates MAP3K4.
- MAP3K4 activates MAP2K3 and MAP2K6 by phosphorylation.
- TAB2 binds TRAF6.
- TAB2 activates MAP3K7.
- ECSIT binds TRAF6.
- TAOK1/TAOK3 activates MAP2K3 and MAP2K6 by phosphorylation.
- PPM1B inhibits MAP3K7 by dephosphorylation.
- PPP5C inhibits MAP3K5 by dephosphorylation.
- MAP2K5 phosphorylates MAPK7.
- MAPK7 phosphorylates NR4A1.

## Genes
- CASP3 (134515856): caspase 3 [K02187; EC 3.4.22.56]
- NFKB1 (134516316): nuclear factor NF-kappa-B p105 subunit [K02580]
- NGF (134525631): nerve growth factor, beta [K02582]
- NGFR (134524615): (RefSeq) tumor necrosis factor receptor superfamily member 16 [K02583]
- PRKCA (134523572): classical protein kinase C alpha type [K02677; EC 2.7.11.13]
- HRAS (134514737): GTPase HRas [K02833]
- SOS1 (134512679): son of sevenless [K03099]
- SOS2 (134515145): son of sevenless [K03099]
- 134523437: tumor necrosis factor receptor superfamily member 1A-like [K03158]
- TRADD (134515358): tumor necrosis factor receptor type 1-associated DEATH domain protein [K03171]
- TRAF2 (134523644): (RefSeq) TNF receptor-associated factor 2 isoform X1 [K03173; EC 2.3.2.27]
- TRAF6 (134514724): (RefSeq) TNF receptor-associated factor 6 [K03175; EC 2.3.2.27]
- NTRK1 (134525985): neurotrophic tyrosine kinase receptor type 1 [K03176; EC 2.7.10.1]
- HSPA8 (134524857): heat shock 70kDa protein 1/6/8 [K03283]
- CACNA1A (134507967): voltage-dependent calcium channel P/Q type alpha-1A [K04344]
- PRKACB (134520233): protein kinase A [K04345; EC 2.7.11.11]
- GNA12 (134520041): guanine nucleotide-binding protein subunit alpha-12 [K04346]
- GNG12 (134520053): guanine nucleotide-binding protein G(I)/G(S)/G(O) subunit gamma-12 [K04347]
- PPP3CA (134516012): serine/threonine-protein phosphatase 2B catalytic subunit [K04348; EC 3.1.3.16]
- PPP3CB (134517428): serine/threonine-protein phosphatase 2B catalytic subunit [K04348; EC 3.1.3.16]
- PPP3CC (134526538): serine/threonine-protein phosphatase 2B catalytic subunit [K04348; EC 3.1.3.16]
- RASGRF1 (134520557): Ras-specific guanine nucleotide-releasing factor 1 [K04349]
- RASGRP1 (134514617): RAS guanyl-releasing protein 1 [K04350]
- RASA1 (134508806): Ras GTPase-activating protein 1 [K04352]
- RAP1A (134525487): Ras-related protein Rap-1A [K04353]
- BDNF (134515173): brain-derived neurotrophic factor [K04355]
- NTF3 (134525175): neurotrophin 3 [K04356]
- EGF (134516460): epidermal growth factor [K04357]
- FGF10 (134508842): fibroblast growth factor [K04358]
- FGF6 (134510021): fibroblast growth factor [K04358]
- FGF9 (134513957): fibroblast growth factor [K04358]
- FGF3 (134515013): fibroblast growth factor [K04358]
- FGF4 (134515113): fibroblast growth factor [K04358]
- FGF20 (134516667): fibroblast growth factor [K04358]
- FGF8 (134517352): fibroblast growth factor [K04358]
- FGF7 (134520736): fibroblast growth factor [K04358]
- FGF16 (134520745): fibroblast growth factor [K04358]
- FGF18 (134521960): fibroblast growth factor [K04358]
- FGF22 (134526481): fibroblast growth factor [K04358]
- FGF17 (134526742): fibroblast growth factor [K04358]
- PDGFA (134519278): platelet-derived growth factor subunit A [K04359]
- NTRK2 (134509016): neurotrophic tyrosine kinase receptor type 2 [K04360; EC 2.7.10.1]
- EGFR (134511534): epidermal growth factor receptor [K04361; EC 2.7.10.1]
- FGFR1 (134526559): (RefSeq) fibroblast growth factor receptor 1 isoform X1 [K04362; EC 2.7.10.1]
- PDGFRA (134516356): (RefSeq) platelet-derived growth factor receptor alpha [K04363; EC 2.7.10.1]
- GRB2 (134523340): growth factor receptor-bound protein 2 [K04364]
- BRAF (134508384): B-Raf proto-oncogene serine/threonine-protein kinase [K04365; EC 2.7.11.1]
- RAF1 (134521677): RAF proto-oncogene serine/threonine-protein kinase [K04366; EC 2.7.11.1]
- MAP2K1 (134520400): mitogen-activated protein kinase kinase 1 [K04368; EC 2.7.12.2]
- MAP2K2 (134526399): mitogen-activated protein kinase kinase 2 [K04369; EC 2.7.12.2]
- LAMTOR3 (134516221): ragulator complex protein LAMTOR3 [K04370]
- MAPK1 (134522686): mitogen-activated protein kinase 1/3 [K04371; EC 2.7.11.24]
- MKNK1 (134519358): MAP kinase interacting serine/threonine kinase [K04372; EC 2.7.11.1]
- MKNK2 (134526163): MAP kinase interacting serine/threonine kinase [K04372; EC 2.7.11.1]
- RPS6KA2 (134513079): ribosomal protein S6 kinase alpha-1/2/3/6 [K04373; EC 2.7.11.1]
- RPS6KA3 (134519154): ribosomal protein S6 kinase alpha-1/2/3/6 [K04373; EC 2.7.11.1]
- RPS6KA6 (134520492): ribosomal protein S6 kinase alpha-1/2/3/6 [K04373; EC 2.7.11.1]
- RPS6KA1 (134525254): ribosomal protein S6 kinase alpha-1/2/3/6 [K04373; EC 2.7.11.1]
- ATF4 (134509856): cyclic AMP-dependent transcription factor ATF-4 [K04374]
- ELK4 (134525435): ETS domain-containing protein Elk-4 [K04376]
- MYC (134512255): Myc proto-oncogene protein [K04377]
- FOS (134515010): proto-oncogene protein c-fos [K04379]
- MAPT (134524613): microtubule-associated protein tau [K04380]
- STMN1 (134525322): stathmin 1 [K04381]
- 134517574: interleukin-1 receptor type 1-like isoform X1 [K04386]
- TGFBR2 (134511379): TGF-beta receptor type-2 [K04388; EC 2.7.11.30]
- 134518172: TGF-beta receptor type-2 [K04388; EC 2.7.11.30]
- FASLG (134519760): (RefSeq) tumor necrosis factor ligand superfamily member 6 [K04389]
- FAS (134517745): (RefSeq) tumor necrosis factor receptor superfamily member 6 [K04390]
- CD14 (134522001): (RefSeq) monocyte differentiation antigen CD14 [K04391]
- RAC1 (134520095): Ras-related C3 botulinum toxin substrate 1 [K04392]
- CDC42 (134524019): cell division control protein 42 [K04393]
- GADD45G (134508396): growth arrest and DNA-damage-inducible protein [K04402]
- GADD45A (134519521): growth arrest and DNA-damage-inducible protein [K04402]
- GADD45B (134526258): growth arrest and DNA-damage-inducible protein [K04402]
- TAB1 (134509851): TAK1-binding protein 1 [K04403]
- TAB2 (134513121): TAK1-binding protein 2 [K04404]
- ECSIT (134507989): evolutionarily conserved signaling intermediate in Toll pathway [K04405]
- MAP4K3 (134512677): mitogen-activated protein kinase kinase kinase kinase 3 [K04406; EC 2.7.11.1]
- MAP4K4 (134517616): mitogen-activated protein kinase kinase kinase kinase 4 [K04407; EC 2.7.11.1]
- NRK (134521215): mitogen-activated protein kinase kinase kinase kinase 4 [K04407; EC 2.7.11.1]
- PAK1 (134511907): p21-activated kinase 1 [K04409; EC 2.7.11.1]
- PAK2 (134517928): p21-activated kinase 2 [K04410; EC 2.7.11.1]
- STK4 (134522345): serine/threonine kinase 4 [K04411]
- MAP3K8 (134510571): mitogen-activated protein kinase kinase kinase 8 [K04415; EC 2.7.11.25]
- MAP3K1 (134508537): (RefSeq) mitogen-activated protein kinase kinase kinase 1 isoform X1 [K04416; EC 2.7.11.25]
- MAP3K9 (134514402): mitogen-activated protein kinase kinase kinase 9 [K04417; EC 2.7.11.25]
- MAP3K2 (134518225): mitogen-activated protein kinase kinase kinase 2 [K04420; EC 2.7.11.25]
- 134511018: mitogen-activated protein kinase kinase kinase 3 [K04421; EC 2.7.11.25]
- MAP3K3 (134524330): mitogen-activated protein kinase kinase kinase 3 [K04421; EC 2.7.11.25]
- MAP3K13 (134517005): mitogen-activated protein kinase kinase kinase 13 [K04422; EC 2.7.11.25]
- MAP3K20 (134519072): sterile alpha motif and leucine zipper containing kinase AZK [K04424; EC 2.7.11.25]
- MAP3K6 (134525303): mitogen-activated protein kinase kinase kinase 6 [K04425; EC 2.7.11.25]
- MAP3K5 (134513204): mitogen-activated protein kinase kinase kinase 5 [K04426; EC 2.7.11.25]
- MAP3K7 (134513372): mitogen-activated protein kinase kinase kinase 7 [K04427; EC 2.7.11.25]
- MAP3K4 (134513092): mitogen-activated protein kinase kinase kinase 4 [K04428; EC 2.7.11.25]
- TAOK1 (134518712): thousand and one amino acid protein kinase [K04429; EC 2.7.11.1]
- TAOK3 (134523076): thousand and one amino acid protein kinase [K04429; EC 2.7.11.1]
- MAP2K4 (134523272): mitogen-activated protein kinase kinase 4 [K04430; EC 2.7.12.2]
- MAP2K7 (134509588): mitogen-activated protein kinase kinase 7 [K04431; EC 2.7.12.2]
- MAP2K3 (134519328): mitogen-activated protein kinase kinase 3 [K04432; EC 2.7.12.2]
- MAP2K6 (134523240): mitogen-activated protein kinase kinase 6 [K04433; EC 2.7.12.2]
- MAPK8IP1 (134514401): mitogen-activated protein kinase 8 interacting protein 1 [K04434]
- MAPK8IP3 (134519406): mitogen-activated protein kinase 8 interacting protein 3 [K04436]
- 134509621: filamin-A [K04437]
- CRK (134518362): C-crk adapter molecule crk [K04438]
- CRKL (134522678): C-crk adapter molecule crk [K04438]
- ARRB1 (134512547): beta-arrestin [K04439]
- MAPK10 (134515779): mitogen-activated protein kinase 8/9/10 (c-Jun N-terminal kinase) [K04440; EC 2.7.11.24]
- MAPK8 (134518029): mitogen-activated protein kinase 8/9/10 (c-Jun N-terminal kinase) [K04440; EC 2.7.11.24]
- MAPK9 (134521804): mitogen-activated protein kinase 8/9/10 (c-Jun N-terminal kinase) [K04440; EC 2.7.11.24]
- MAPK12 (134510256): p38 MAP kinase [K04441; EC 2.7.11.24]
- MAPK11 (134510257): p38 MAP kinase [K04441; EC 2.7.11.24]
- MAPK13 (134525691): p38 MAP kinase [K04441; EC 2.7.11.24]
- MAPK14 (134525693): p38 MAP kinase [K04441; EC 2.7.11.24]
- MAPKAPK5 (134523061): mitogen-activated protein kinase-activated protein kinase 5 [K04442; EC 2.7.11.1]
- MAPKAPK2 (134525496): mitogen-activated protein kinase-activated protein kinase 2 [K04443; EC 2.7.11.1]
- MAPKAPK3 (134521528): mitogen-activated protein kinase-activated protein kinase 3 [K04444; EC 2.7.11.1]
- RPS6KA5 (134514184): ribosomal protein S6 kinase alpha-5 [K04445; EC 2.7.11.1]
- NFATC1 (134511574): nuclear factor of activated T-cells, cytoplasmic 1 [K04446]
- JUN (134520048): transcription factor AP-1 [K04448]
- JUND (134526415): transcription factor jun-D [K04449]
- ATF2 (134518332): cyclic AMP-dependent transcription factor ATF-2 [K04450]
- DDIT3 (134526806): DNA damage-inducible transcript 3 [K04452]
- MAX (134514979): Max protein [K04453]
- MEF2C (134509020): MADS-box transcription enhancer factor 2C [K04454]
- HSPB1 (134518474): heat shock protein beta-1 [K04455]
- AKT2 (134509474): RAC serine/threonine-protein kinase [K04456; EC 2.7.11.1]
- AKT3 (134512983): RAC serine/threonine-protein kinase [K04456; EC 2.7.11.1]
- AKT1 (134514924): RAC serine/threonine-protein kinase [K04456; EC 2.7.11.1]
- PPM1A (134515058): protein phosphatase 1A [K04457; EC 3.1.3.16]
- PTPRR (134510089): receptor-type tyrosine-protein phosphatase R [K04458; EC 3.1.3.48]
- DUSP8 (134514408): dual specificity protein phosphatase [K04459; EC 3.1.3.16, 3.1.3.48]
- DUSP4 (134515843): dual specificity protein phosphatase [K04459; EC 3.1.3.16, 3.1.3.48]
- DUSP5 (134517781): dual specificity protein phosphatase [K04459; EC 3.1.3.16, 3.1.3.48]
- DUSP7 (134521552): dual specificity protein phosphatase [K04459; EC 3.1.3.16, 3.1.3.48]
- DUSP16 (134525041): dual specificity protein phosphatase [K04459; EC 3.1.3.16, 3.1.3.48]
- PPP5C (134507713): serine/threonine-protein phosphatase 5 [K04460; EC 3.1.3.16]
- PPM1B (134512825): protein phosphatase 1B [K04461; EC 3.1.3.16]
- MECOM (134516951): [histone H3]-lysine9 N-methyltransferase (ecotropic virus integration site 1 protein) [K04462; EC 2.1.1.367]
- MAP2K5 (134520602): mitogen-activated protein kinase kinase 5 [K04463; EC 2.7.12.2]
- MAPK7 (134508130): mitogen-activated protein kinase 7 [K04464; EC 2.7.11.24]
- NR4A1 (134526890): nuclear receptor subfamily 4 group A member 1 [K04465]
- MAP3K14 (134524454): mitogen-activated protein kinase kinase kinase 14 [K04466; EC 2.7.11.25]
- CHUK (134517204): inhibitor of nuclear factor kappa-B kinase subunit alpha [K04467; EC 2.7.11.10]
- NLK (134518300): nemo like kinase [K04468; EC 2.7.11.24]
- NFKB2 (134517251): nuclear factor of kappa light polypeptide gene enhancer in B-cells 2 [K04469]
- 134526614: interleukin 1 beta [K04519]
- INS (134515508): insulin [K04526]
- INSR (134526506): (RefSeq) insulin receptor [K04527; EC 2.7.10.1]
- TGFBR1 (134511561): TGF-beta receptor type-1 [K04674; EC 2.7.11.30]
- IL1RAP (134517247): interleukin 1 receptor accessory protein [K04723]
- MYD88 (134511020): myeloid differentiation primary response protein MyD88 [K04729]
- IRAK4 (134510165): interleukin-1 receptor-associated kinase 4 [K04733; EC 2.7.11.1]
- RELA (134508086): transcription factor p65 [K04735]
- CACNA1B (134523861): voltage-dependent calcium channel N type alpha-1B [K04849]
- CACNA1C (134527060): voltage-dependent calcium channel L type alpha-1C [K04850]
- CACNA1D (134521653): voltage-dependent calcium channel L type alpha-1D [K04851]
- CACNA1E (134519989): voltage-dependent calcium channel R type alpha-1E [K04852]
- 134509549: voltage-dependent calcium channel L type alpha-1F [K04853]
- CACNA1G (134523530): voltage-dependent calcium channel T type alpha-1G [K04854]
- CACNA1H (134519133): voltage-dependent calcium channel T type alpha-1H [K04855]
- CACNA1I (134509860): voltage-dependent calcium channel T type alpha-1I [K04856]
- CACNA1S (134525474): voltage-dependent calcium channel L type alpha-1S [K04857]
- CACNA2D1 (134510350): voltage-dependent calcium channel alpha-2/delta-1 [K04858]
- CACNA2D2 (134521383): voltage-dependent calcium channel alpha-2/delta-2 [K04859]
- CACNA2D3 (134521703): voltage-dependent calcium channel alpha-2/delta-3 [K04860]
- CACNA2D4 (134507702): voltage-dependent calcium channel alpha-2/delta-4 [K04861]
- CACNB1 (134524396): voltage-dependent calcium channel beta-1 [K04862]
- CACNB2 (134511153): voltage-dependent calcium channel beta-2 [K04863]
- CACNG1 (134523297): voltage-dependent calcium channel gamma-1 [K04866]
- CACNG2 (134509367): voltage-dependent calcium channel gamma-2 [K04867]
- CACNG3 (134519819): voltage-dependent calcium channel gamma-3 [K04868]
- CACNG4 (134523293): voltage-dependent calcium channel gamma-4 [K04869]
- CACNG5 (134523399): voltage-dependent calcium channel gamma-5 [K04870]
- ERBB2 (134524354): (RefSeq) LOW QUALITY PROTEIN: receptor tyrosine-protein kinase erbB-2 [K05083; EC 2.7.10.1]
- ERBB3 (134526793): receptor tyrosine-protein kinase erbB-3 [K05084; EC 2.7.10.1]
- ERBB4 (134518120): receptor tyrosine-protein kinase erbB-4 [K05085; EC 2.7.10.1]
- IGF1R (134520272): (RefSeq) insulin-like growth factor 1 receptor isoform X1 [K05087; EC 2.7.10.1]
- PDGFRB (134521859): (RefSeq) platelet-derived growth factor receptor beta [K05089; EC 2.7.10.1]
- CSF1R (134521816): (RefSeq) macrophage colony-stimulating factor 1 receptor [K05090; EC 2.7.10.1]
- KIT (134516454): (RefSeq) mast\/stem cell growth factor receptor Kit [K05091; EC 2.7.10.1]
- FLT3 (134517970): (RefSeq) receptor-type tyrosine-protein kinase FLT3 isoform X1 [K05092; EC 2.7.10.1]
- FGFR2 (134516934): (RefSeq) fibroblast growth factor receptor 2 isoform X1 [K05093; EC 2.7.10.1]
- FGFR3 (134516066): (RefSeq) fibroblast growth factor receptor 3 isoform X1 [K05094; EC 2.7.10.1]
- FGFR4 (134521800): (RefSeq) fibroblast growth factor receptor 4 isoform X1 [K05095; EC 2.7.10.1]
- FLT1 (134514287): FMS-like tyrosine kinase 1 [K05096; EC 2.7.10.1]
- 134520334: FMS-like tyrosine kinase 1 [K05096; EC 2.7.10.1]
- FLT4 (134521955): FMS-like tyrosine kinase 4 [K05097; EC 2.7.10.1]
- KDR (134516233): (RefSeq) vascular endothelial growth factor receptor 2 isoform X1 [K05098; EC 2.7.10.1]
- MET (134510212): proto-oncogene tyrosine-protein kinase Met [K05099; EC 2.7.10.1]
- EPHA2 (134524269): Eph receptor A2 [K05103; EC 2.7.10.1]
- TEK (134508329): (RefSeq) angiopoietin-1 receptor [K05121; EC 2.7.10.1]
- RET (134517391): proto-oncogene tyrosine-protein kinase Ret [K05126; EC 2.7.10.1]
- VEGFA (134512896): vascular endothelial growth factor A [K05448]
- VEGFC (134516520): vascular endothelial growth factor C/D [K05449]
- VEGFD (134518890): vascular endothelial growth factor C/D [K05449]
- PDGFD (134513406): platelet derived growth factor C/D [K05450]
- PDGFC (134516641): platelet derived growth factor C/D [K05450]
- GDNF (134508754): glial cell derived neurotrophic factor [K05452]
- CSF1 (134525698): macrophage colony-stimulating factor 1 [K05453]
- IGF1 (134508718): insulin-like growth factor 1 [K05459]
- HGF (134510349): hepatocyte growth factor [K05460]
- KITLG (134510044): KIT ligand [K05461]
- EFNA5 (134508642): ephrin-A [K05462]
- 134525818: ephrin-A [K05462]
- 134525819: ephrin-A [K05462]
- EFNA1 (134525843): ephrin-A [K05462]
- EFNA2 (134526278): ephrin-A [K05462]
- ANGPT1 (134512198): angiopoietin 1 [K05465]
- ANGPT2 (134513508): angiopoietin 2 [K05466]
- ANGPT4 (134522563): angiopoietin 4 [K05467]
- CDC25B (134516542): M-phase inducer phosphatase 2 [K05866; EC 3.1.3.48]
- PPP3R1 (134512741): serine/threonine-protein phosphatase 2B regulatory subunit [K06268]
- IKBKB (134526705): inhibitor of nuclear factor kappa-B kinase subunit beta [K07209; EC 2.7.11.10]
- IKBKG (134509819): inhibitor of nuclear factor kappa-B kinase subunit gamma [K07210]
- KRAS (134526045): GTPase KRas [K07827]
- NRAS (134525682): GTPase NRas [K07828]
- RRAS2 (134514698): Ras-related protein R-Ras2 [K07830]
- MRAS (134518316): Ras-related protein M-Ras [K07831]
- RAP1B (134510108): Ras-related protein Rap-1B [K07836]
- RAC2 (134510352): Ras-related C3 botulinum toxin substrate 2 [K07860]
- RAC3 (134523366): Ras-related C3 botulinum toxin substrate 3 [K07861]
- RAPGEF2 (134515882): Rap guanine nucleotide exchange factor 2 [K08018]
- NF1 (134519032): neurofibromin 1 [K08052]
- RASA2 (134517307): Ras GTPase-activating protein 2 [K08053]
- TGFA (134526602): transforming growth factor, alpha [K08774]
- AREG (134516554): amphiregulin [K09782]
- EREG (134516739): epiregulin [K09784]
- RASGRF2 (134508601): Ras-specific guanine nucleotide-releasing factor 2 [K12326]
- RASGRP3 (134512913): RAS guanyl-releasing protein 3 [K12362]
- TGFB2 (134512753): transforming growth factor beta-2 [K13376]
- TGFB3 (134514509): transforming growth factor beta-3 [K13377]
- IGF2 (134514906): insulin-like growth factor 2 [K13769]
- 134514209: cytosolic phospholipase A2 beta-like [K16342; EC 3.1.1.4]
- 134514353: cytosolic phospholipase A2 epsilon-like [K16342; EC 3.1.1.4]
- PLA2G4F (134515124): cytosolic phospholipase A2 zeta isoform X1 [K16342; EC 3.1.1.4]
- PGF (134515163): placenta growth factor [K16859]
- NFATC3 (134515385): nuclear factor of activated T-cells, cytoplasmic 3 [K17333]
- PDGFB (134509849): platelet-derived growth factor subunit B [K17386]
- MAP3K21 (134513021): mitogen-activated protein kinase kinase kinase MLK4 [K17534; EC 2.7.11.25]
- DUSP3 (134524788): dual specificity protein phosphatase 3 [K17614; EC 3.1.3.16, 3.1.3.48]
- PTPN5 (134514316): tyrosine-protein phosphatase non-receptor type 5 [K18018; EC 3.1.3.48]
- PTPN7 (134525707): tyrosine-protein phosphatase non-receptor type 7 [K18019; EC 3.1.3.48]
- FGF1 (134521973): fibroblast growth factor 1 [K18496]
- FGF2 (134515849): fibroblast growth factor 2 [K18497]
- PRKCB (134519818): classical protein kinase C beta type [K19662; EC 2.7.11.13]
- DUSP10 (134512671): dual specificity protein phosphatase 10 [K20216; EC 3.1.3.16, 3.1.3.48]
- DUSP1 (134522069): dual specificity protein phosphatase 1 [K21278; EC 3.1.3.16, 3.1.3.48]
- DUSP6 (134510043): dual specificity protein phosphatase 6 [K21946; EC 3.1.3.16, 3.1.3.48]
- FGF23 (134510015): fibroblast growth factor 23 [K22428]
- FGF19 (134514920): fibroblast growth factor 19 [K22603]
- 134526292: neurturin [K25414]
- ARTN (134519211): artemin [K25415]

This pathway is MAPK signaling pathway - Chroicocephalus ridibundus (black-headed gull).
KEGG pathway crid04010
Class: Environmental Information Processing > Signal transduction
